Organism: Setaria italica

Inferred computationally, by protein orthology, from the curated rice pathway; names of forms and residue numbers follow that pathway's proteins.

Steps (the source gives no order; links and order are inferred where one step's product is used by another):

Step 1. Formation of Ehd1 and TRX1 complex
LOC101754375 + LOC101754263 → Ehd3:Trx1
Location: nucleoplasm
Where:
  Ehd3:Trx1 = complex of LOC101754375, LOC101754263
Followed by: step 2

Step 2. Expression of Ghd7 under long day photoperiod
Outputs: Homologues of Ghd7
Location: nucleoplasm
Activated by: Hd1:Ghd7
Inhibited by: Ehd3:Trx1
Where:
  Homologues of Ghd7 = any of SETIT_011920mg, SETIT_039184mg
  Hd1:Ghd7 = complex of Homologues of Ghd7, Ghost homologue of Hd1
Followed by: step 3, step 4

Step 3. Expression of RFT1 under long day photoperiod
Outputs: Homologues of Hd3a
Location: nucleoplasm
Activated by: LOC101765476
Inhibited by: Homologues of Ghd7 | LOC101785924
Where:
  Homologues of Hd3a = any of LOC101767043, LOC101767579, SETIT_008120mg
Followed by: step 6

Step 4. Phosphorylation of Ghd7
ATP + Homologues of Ghd7 → ADP + Homologues of Phosphorylated Ghd7 at Ser-68
Location: nucleoplasm
Catalyst: LOC101783890, protein serine/threonine kinase activity (EC 2.7.11.-)
Where:
  Homologues of Phosphorylated Ghd7 at Ser-68 = any of phospho-SETIT_011920mg, phospho-SETIT_039184mg
  phospho-SETIT_011920mg: with phosphorylated residue
  phospho-SETIT_039184mg: with phosphorylated residue
Followed by: step 12

Step 5. Expression of Hd3a under long day photoperiod
Outputs: Homologues of Hd3a
Location: nucleoplasm
Activated by: LOC101769928 | LOC101771358
Inhibited by: LOC101755928
Followed by: step 6

Step 6. Expression of MADS15 under long day photoperiod
Outputs: FUL2
Location: nucleoplasm
Activated by: Homologues of Hd3a

Step 7. Expression of PhyB under long day photoperiod
Outputs: LOC101780402
Location: nucleoplasm
Activated by: Long day Photoperiod
Followed by: step 8

Step 8. Expression of COL13
Outputs: LOC101785600
Location: nucleoplasm
Activated by: LOC101780402

Step 9. Expression of LFL1 under long day photoperiod
Outputs: LOC101754102
Location: nucleoplasm
Inhibited by: EMF2B:VIL2
Where:
  EMF2B:VIL2 = complex of Ghost homologue of EMF2B, LOC101774839
Followed by: step 12

Step 10. Expression of IDS1
Outputs: LOC101772000
Location: nucleoplasm
Inhibited by: LOC101777405
Followed by: step 12

Step 11. Formation of WDR5 and TRX1 complex
LOC101754263 + LOC101761595 → WDR5:Trx1
Location: nucleoplasm
Where:
  WDR5:Trx1 = complex of LOC101754263, LOC101761595
Followed by: step 12

Step 12. Expression of Ehd1 under long day photoperiod
Outputs: LOC101758368
Location: nucleoplasm
Activated by: LOC101754375 | WDR5:Trx1
Inhibited by: LOC101754102 | LOC101770060 | Homologues of Phosphorylated Ghd7 at Ser-68 | OsHAPL1:DTH8:Hd1 | LOC101782952 | phospho-SETIT_033274mg (LOC101758458) | LOC101772000
Where:
  OsHAPL1:DTH8:Hd1 = complex of LOC101770060, Ghost homologue of Hd1, LOC101770120
  phospho-SETIT_033274mg (LOC101758458): with phosphorylated residue

Step 13. Expression of MADS14 under long day photoperiod
Outputs: FUL1
Location: nucleoplasm

Step 14. Expression of GI
Outputs: LOC101766656
Location: nucleoplasm
Activated by: LOC101777405
Follows, from another pathway: Circadian rhythm

Genes (28): FUL1, FUL2, LOC101754102, LOC101754263, LOC101754375, LOC101755928, LOC101758368, LOC101758458, LOC101761595, LOC101765476, LOC101766656, LOC101767043, LOC101767579, LOC101769928, LOC101770060, LOC101770120, LOC101771358, LOC101772000, LOC101774839, LOC101777405, LOC101780402, LOC101782952, LOC101783890, LOC101785600, LOC101785924, SETIT_008120mg, SETIT_011920mg, SETIT_039184mg

Name of the pathway: Long day regulated expression of florigens
Plant Reactome R-SIT-8934036; GO: inflorescence development (GO:0010229)

Parent pathway: Inflorescence development